One subsystem of EMBL GEMs Nocardia brasiliensis ATCC 700358 HUJEG 1, a genome-scale metabolic model of Nocardia brasiliensis ATCC 700358 HUJEG 1: 4 reactions and 6 genes.
The model file names no subsystems; reactions are grouped by the subsystem or pathway that their identifiers have in BiGG, VMH, KEGG or MetaCyc, so a group may be only a fragment of its pathway.

reaction | equation | compartment | EC | gene rule | PMID
L-alanine dehydrogenase | L-Alanine + H2O + NAD+ → H+ + NADH + Ammonium + Pyruvate | cytosol | 1.4.1.1 | ald | -
Glutamate synthase (Ferredoxin) | 2-Oxoglutarate + L-Glutamine + 2 H+ + Ferredoxin (reduced form 4:2) → 2 L-Glutamate + Ferredoxin (oxidized form 4:2) | cytosol | - | WP_014983906.1 | -
Ornithine transacetylase | N2-Acetyl-L-ornithine + L-Glutamate ⇌ N-Acetyl-L-glutamate + Ornithine | cytosol | 2.3.1.35 | WP_014983519.1 or WP_041563415.1 | -
Pyridoxal-5-phosphate synthase | Glyceraldehyde 3-phosphate + L-Glutamine + Alpha-D-Ribose 5-phosphate → L-Glutamate + H+ + 3 H2O + Phosphate + Pyridoxal 5'-phosphate | cytosol | - | WP_041562945.1 and WP_041564514.1 | -

Subsystem: Amino Acid Metabolism